# BMPR2
Organism: Sus scrofa

Ligands in cell-cell communication lists:
BMP10: listed by ConnectomeDB2025; inferred from the human pair; PMID 16049014, 22718755, 35643319
BMP15: listed by ConnectomeDB2025; inferred from the human pair; PMID 12419820, 22294741, 35643319
BMP2: listed by ConnectomeDB2025; inferred from the human pair; PMID 10712517, 10880444, 21702718, 7791754
BMP4: listed by ConnectomeDB2025; inferred from the human pair; PMID 28126904, 7644468, 7673243
BMP6: listed by ConnectomeDB2025; inferred from the human pair; PMID 10504300
BMP7: listed by ConnectomeDB2025; inferred from the human pair; PMID 35643319, 7791754
BMP8A: listed by ConnectomeDB2025; inferred from the human pair; PMID 28465413
GDF2: listed by ConnectomeDB2025; inferred from the human pair; PMID 15851468, 17311849, 22718755
GDF5: listed by ConnectomeDB2025; inferred from the human pair; PMID 8702914, 9525338
GDF6: listed by ConnectomeDB2025; inferred from the human pair; PMID 16049014, 21702718, 9525338
GDF7: listed by ConnectomeDB2025; inferred from the human pair; PMID 16049014, 21702718
GDF9: listed by ConnectomeDB2025; inferred from the human pair; PMID 12135884
INHBA (Inhibin beta A chain): listed by ConnectomeDB2025; inferred from the human pair; PMID 12493742, 35643319
INHBB (Inhibin beta B chain): listed by ConnectomeDB2025; inferred from the human pair; PMID 28126904, 35643319
NODAL: listed by ConnectomeDB2025; inferred from the human pair; PMID 35643319